AGORA2 Methanobrevibacter ruminantium M1: Pyrimidine synthesis
Organism: Methanobrevibacter ruminantium M1
10 reactions and 12 genes.
Reactions are grouped by the subsystem they have in other AGORA2 strains.

reaction | equation | compartment | EC | gene rule | PMID
CBPS: Carbamoyl-Phosphate Synthase (Glutamine-Hydrolysing) | 2 ATP + L-glutamine + H2O + Bicarbonate => 2 ADP + Carbamoyl phosphate + L-glutamate + 2 H+ + phosphate | cytoplasm | 6.3.5.5 | g.224117.CDS.1849 | -
ASPCT: aspartate carbamoyltransferase | L-aspartate + Carbamoyl phosphate => N-Carbamoyl-L-aspartate + H+ + phosphate | cytoplasm | 2.1.3.2 | g.224117.CDS.396 or g.224117.CDS.1301 | -
DHORTS: Dihydroorotase | (S)-dihydroorotate + H2O <=> N-Carbamoyl-L-aspartate + H+ | cytoplasm | 3.5.2.3 | g.224117.CDS.1901 | -
CTPS2: CTP Synthase (Glutamine) | ATP + L-glutamine + H2O + UTP => ADP + CTP + L-glutamate + 2 H+ + phosphate | cytoplasm | 6.3.4.2 | g.224117.CDS.1849 or g.224117.CDS.2136 | -
DHORD2: dihydoorotic acid dehydrogenase (quinone8) | (S)-dihydroorotate + Ubiquinone-8 => Orotate + Ubiquinol-8 | cytoplasm | 1.3.5.2 | g.224117.CDS.1042 and g.224117.CDS.1392 | -
OROTPT: Orotidine-5-phosphate pyrophosphate phosphoribosyltransferase | Orotate + 5-Phospho-alpha-D-ribose 1-diphosphate => Orotidine 5-phosphate + Diphosphate | cytoplasm | 2.4.2.10 | g.224117.CDS.1460 or g.224117.CDS.1874 or g.224117.CDS.1639 | -
OMPDC: Orotidine-5-Phosphate Decarboxylase | H+ + Orotidine 5-phosphate => CO2 + UMP | cytoplasm | 4.1.1.23 | g.224117.CDS.1561 | -
DHORD5: dihydroorotic acid (menaquinone-8) | (S)-dihydroorotate + Menaquinone 8 => Menaquinol 8 + Orotate | cytoplasm | 1.3.5.2 | g.224117.CDS.1392 and g.224117.CDS.1042 | -
TMDK2: thymidine kinase GTPThymidine | GTP + Thymidine => dTMP + GDP + H+ | cytoplasm | 2.7.1.21 | - | -
YUMPS: yUMP synthetase | alpha-D-Ribose 5-phosphate + uracil <=> H2O + Pseudouridine 5-phosphate | cytoplasm | 4.2.1.70 | g.224117.CDS.1201 and unknown gene | -